Succinyl-CoA degradation in Monascus purpureus

Class: Ketone metabolism. Proteins placed by automatic annotation (unreviewed entries).

Sub-pathway: acetoacetyl-CoA from succinyl-CoA
Step 1 of 1: 3-oxoacid CoA-transferase (EC 2.8.3.5). Genes: MPDQ_002107 (A0A507QQ04), MPDQ_002050 (A0A507R4A7)
  a 3-oxo acid + succinyl-CoA = a 3-oxoacyl-CoA + succinate [RHEA:24564]
